Inorganic Ion Transport and Metabolism in Lutibacter maritimus DSM 24450
Subsystem of EMBL GEMs Lutibacter maritimus DSM 24450, a genome-scale metabolic model of Lutibacter maritimus DSM 24450. It holds 21 reactions and 12 genes.
The model file names no subsystems; reactions are grouped by the subsystem or pathway that their identifiers have in BiGG, VMH, KEGG or MetaCyc, so a group may be only a fragment of its pathway.

1. Arsenate reductase, EC 1.20.4.1
   Arsenate + 2 Reduced glutathione -> Arsenite + Oxidized glutathione + H2O  (cytosol)
   Genes: WP_090222360.1

2. Calcium / sodium antiporter (1:1)
   Calcium [cytosol] + Sodium [periplasm] <-> Sodium [cytosol] + Calcium [periplasm]
   Genes: WP_090224924.1

3. Chloride transport out via proton antiport (2:1) (periplasm)
   H+ [cytosol] + 2 Chloride [periplasm] -> 2 Chloride [cytosol] + H+ [periplasm]
   Genes: WP_090223424.1

4. Cobalt (Co+2) transport out via proton antiport (periplasm)
   Co2+ [cytosol] + H+ [periplasm] -> H+ [cytosol] + Co2+ [periplasm]
   Genes: WP_090222342.1

5. Copper transport in via permease (no H+)
   Cu2+ [periplasm] -> Cu2+ [cytosol]

6. Iron (II) transport via ABC system (periplasm)
   ATP [cytosol] + H2O [cytosol] + Fe2+ [periplasm] -> ADP [cytosol] + Fe2+ [cytosol] + H+ [cytosol] + Phosphate [cytosol]
   Genes: WP_090224720.1 or WP_090225105.1

7. Sodium transport out via proton antiport (cytoplasm to periplasm)
   Sodium [cytosol] + H+ [periplasm] -> H+ [cytosol] + Sodium [periplasm]
   Genes: WP_090222892.1 or WP_090224431.1

8. Ammonia reversible transport (periplasm)
   Ammonium [periplasm] <-> Ammonium [cytosol]
   Genes: none (spontaneous)

9. Nitrate transport in via nitrite antiport (periplasm)
   Nitrite [cytosol] + Nitrate [periplasm] -> Nitrate [cytosol] + Nitrite [periplasm]

10. NO transport (diffusion)
   Nitric oxide [periplasm] <-> Nitric oxide [cytosol]
   Genes: none (spontaneous)

11. Sulfate transport in via proton symport (periplasm to cytoplasm)
   H+ [periplasm] + Sulfate [periplasm] -> H+ [cytosol] + Sulfate [cytosol]

12. Zinc (Zn+2) ABC transporter, efflux (periplasm), EC 3.6.3.5
   ATP [cytosol] + H2O [cytosol] + Zinc [cytosol] -> ADP [cytosol] + H+ [cytosol] + Phosphate [cytosol] + Zinc [periplasm]
   Genes: WP_090224115.1

13. Zinc (Zn+2) transport out via proton antiport (periplasm)
   Zinc [cytosol] + H+ [periplasm] -> H+ [cytosol] + Zinc [periplasm]
   Genes: WP_090222342.1

14. Cadmium (Cd+2) transport out via proton antiport (periplasm)
   Cadmium [cytosol] + H+ [periplasm] -> H+ [cytosol] + Cadmium [periplasm]
   Genes: WP_090222342.1

15. Cadmium (+2) transport in via permease (no H+)
   Cadmium [periplasm] -> Cadmium [cytosol]

16. Potassium transport in via proton symport (periplasm)
   H+ [periplasm] + Potassium [periplasm] -> H+ [cytosol] + Potassium [cytosol]
   Genes: WP_090226520.1 or WP_090228796.1

17. Potassium transport out via proton antiport (periplasm)
   Potassium [cytosol] + H+ [periplasm] -> H+ [cytosol] + Potassium [periplasm]
   Genes: WP_090222892.1 or WP_090223398.1

18. Manganese (Mn+2) transport out via proton antiport (periplasm)
   Mn2+ [cytosol] + H+ [periplasm] -> H+ [cytosol] + Mn2+ [periplasm]
   Genes: WP_090222342.1

19. Manganese transport in via permease (no H+)
   Mn2+ [periplasm] -> Mn2+ [cytosol]

20. Nickle (Ni+2) transport out via proton antiport (periplasm)
   Nickel [cytosol] + H+ [periplasm] -> H+ [cytosol] + Nickel [periplasm]
   Genes: WP_090222342.1

21. Nickel (+2) transport in via permease (no H+)
   Nickel [periplasm] -> Nickel [cytosol]